Organism: Triticum turgidum
Source: MapMan bin assignment (PLAZA 5.0)

Genes assigned to this bin (2):
- TRITD2Av1G006100
- TRITD2Bv1G007170

MapMan bin: Protein modification > phosphorylation > TKL protein kinase superfamily > URK kinase families > protein kinase (URK-3)
Identifier: 18.4.1.29.3
Parent bin: Protein modification > phosphorylation > TKL protein kinase superfamily > URK kinase families
